MapMan bin: Cytoskeleton organisation > microfilament network > actin polymerisation > SCAR/WAVE ARP2/3-activating complex > component SCAR
Species: Physcomitrium patens
Database: MapMan bin assignment (PLAZA 5.0)
Identifier: 20.2.2.2.4
Parent bin: Cytoskeleton organisation > microfilament network > actin polymerisation > SCAR/WAVE ARP2/3-activating complex

Genes assigned to this bin (7):
LOC112288499, LOC112291541, Pp3c17_12560, LOC112275014, LOC112278731, LOC112276013, LOC112282488
